Organism: Sphaerotilus natans subsp. natans DSM 6575. Proteins placed by automatic annotation (unreviewed entries).

Sub-pathway: (S)-tetrahydrodipicolinate from L-aspartate
Step 1 of 4: aspartate kinase (EC 2.7.2.4). Genes: X805_40920 (A0A059KG06)
  L-aspartate + ATP = 4-phospho-L-aspartate + ADP [RHEA:23776]
Step 2 of 4: aspartate-semialdehyde dehydrogenase (EC 1.2.1.11). Genes: asd (X805_40980, A0A059KFS1)
  L-aspartate 4-semialdehyde + phosphate + NADP(+) = 4-phospho-L-aspartate + NADPH + H(+) [RHEA:24284]
Step 3 of 4: 4-hydroxy-tetrahydrodipicolinate synthase (EC 4.3.3.7). Genes: dapA (X805_16350, A0A059KN19)
  L-aspartate 4-semialdehyde + pyruvate = (2S,4S)-4-hydroxy-2,3,4,5-tetrahydrodipicolinate + H2O + H(+) [RHEA:34171]
Step 4 of 4: 4-hydroxy-tetrahydrodipicolinate reductase (EC 1.17.1.8). Genes: dapB (X805_01930, A0A059KS04)
  (S)-2,3,4,5-tetrahydrodipicolinate + NAD(+) + H2O = (2S,4S)-4-hydroxy-2,3,4,5-tetrahydrodipicolinate + NADH + H(+) [RHEA:35323]
  (S)-2,3,4,5-tetrahydrodipicolinate + NADP(+) + H2O = (2S,4S)-4-hydroxy-2,3,4,5-tetrahydrodipicolinate + NADPH + H(+) [RHEA:35331]

Sub-pathway: LL-2,6-diaminopimelate from (S)-tetrahydrodipicolinate (succinylase route)
Step 1 of 3: 2,3,4,5-tetrahydropyridine-2,6-dicarboxylate N-succinyltransferase (EC 2.3.1.117). Genes: dapD (X805_30540, A0A059KJ08)
  (S)-2,3,4,5-tetrahydrodipicolinate + succinyl-CoA + H2O = (S)-2-succinylamino-6-oxoheptanedioate + CoA [RHEA:17325]
Step 3 of 3: succinyl-diaminopimelate desuccinylase (EC 3.5.1.18). Genes: dapE (X805_30520, A0A059KJS8)
  N-succinyl-(2S,6S)-2,6-diaminopimelate + H2O = (2S,6S)-2,6-diaminopimelate + succinate [RHEA:22608]

Sub-pathway: DL-2,6-diaminopimelate from LL-2,6-diaminopimelate
Step 1 of 1: diaminopimelate epimerase (EC 5.1.1.7). Genes: dapF (X805_13470, A0A059KNM6)
  (2S,6S)-2,6-diaminopimelate = meso-2,6-diaminopimelate [RHEA:15393]

Sub-pathway: L-lysine from DL-2,6-diaminopimelate
Step 1 of 1: diaminopimelate decarboxylase (EC 4.1.1.20). Genes: lysA (X805_15270, A0A059KNT9)
  meso-2,6-diaminopimelate + H(+) = L-lysine + CO2 [RHEA:15101]

Pathway: L-lysine biosynthesis via DAP pathway (amino-acid biosynthesis) in Sphaerotilus natans subsp. natans DSM 6575.
